MapMan bin: Protein homeostasis > ubiquitin-proteasome system > N-degron pathways > Pro/N-degron pathway > GID ubiquitination complex > ubiquitin ligase component GID2
Species: Arabidopsis thaliana
Database: MapMan bin assignment (PLAZA 5.0)
Identifier: 19.2.1.3.1.2
Parent bin: Protein homeostasis > ubiquitin-proteasome system > N-degron pathways > Pro/N-degron pathway > GID ubiquitination complex

Genes assigned to this bin (3):
- AT5G09630 (LisH/CRA/RING-U-box domains-containing protein)
- AT4G37880 (LisH/CRA/RING-U-box domains-containing protein)
- AT2G22690 (zinc ion binding protein)
